Glutathione biosynthesis in Sulfidibacter corallicola

Class: Sulfur metabolism. Proteins placed by automatic annotation (unreviewed entries).

Sub-pathway: glutathione from L-cysteine and L-glutamate
Step 2 of 2: glutathione synthase (EC 6.3.2.3). Genes: gshB (J3U87_15085, A0A8A4TXS3)
  gamma-L-glutamyl-L-cysteine + glycine + ATP = glutathione + ADP + phosphate + H(+) [RHEA:13557]
